Butanoate metabolism in Salimicrobium jeotgali MJ3
Subsystem of EMBL GEMs Salimicrobium jeotgali MJ3, a genome-scale metabolic model of Salimicrobium jeotgali MJ3. It holds 4 reactions and 4 genes.
The model file names no subsystems; reactions are grouped by the subsystem or pathway that their identifiers have in BiGG, VMH, KEGG or MetaCyc, so a group may be only a fragment of its pathway.

- NAD+ + R R 2 3 Butanediol <=> H+ + NADH + R Acetoin in the cytosol. R R  butanediol dehydrogenase (EC 1.1.1.4), encoded by WP_008592727.1.
- ATP + Butyrate (n-C4:0) => ADP + Butanoyl phosphate in the cytosol. Butyrate kinase (EC 2.7.2.7), encoded by WP_008591253.1.
- Butanoyl-CoA + Phosphate <=> CoA + Butanoyl phosphate in the cytosol. Phosphate butyryltransferase (EC 2.3.1.19), encoded by WP_008591248.1 or WP_008591534.1.
- CO2 + H2O <=> H+ + Bicarbonate in the cytosol. HCO3 equilibration reaction (EC 4.2.1.1), spontaneous (no gene).